Ubiquinone and other terpenoid-quinone biosynthesis in Alkalibaculum bacchi DSM 22112 Ga0244545 101
Subsystem of AGORA2 Alkalibaculum bacchi DSM 22112 Ga0244545 101, a genome-scale metabolic model of Alkalibaculum bacchi DSM 22112 Ga0244545 101, version 2.01. It holds 9 reactions.

1. 2-octaprenyl-6-methoxyphenol hydroxylase (anaerobic), EC 1.14.13.-
   2-Octaprenyl-6-methoxyphenol + 2 ATP + 3 H2O + NAD+ -> 2-Octaprenyl-6-methoxy-1,4-benzoquinol + 2 ADP + 3 H+ + NADH + 2 phosphate  (cytosol)

2. 2-Octaprenyl-6-methoxy-benzoquinol methylase, EC 2.1.1.201
   2-Octaprenyl-6-methoxy-1,4-benzoquinol + S-Adenosyl-L-methionine -> 2-Octaprenyl-3-methyl-6-methoxy- 1,4-benzoquinol + S-Adenosyl-L-homocysteine + H+  (cytosol)
   MetaNetX MNXR69584

3. 2-Octaprenyl-3-methyl-6-methoxy-1,4-benzoquinol hydroxylase (anaerobic), EC 1.14.13.-
   2-Octaprenyl-3-methyl-6-methoxy- 1,4-benzoquinol + 2 ATP + 3 H2O + NAD+ -> 2-Octaprenyl-3-methyl-5-hydroxy-6-methoxy-1,4-benzoquinol + 2 ADP + 3 H+ + NADH + 2 phosphate  (cytosol)
   MetaNetX MNXR69587

4. 3-Dimethylubiquinonol 3-methyltransferase, EC 2.1.1.64
   2-Octaprenyl-3-methyl-5-hydroxy-6-methoxy-1,4-benzoquinol + S-Adenosyl-L-methionine -> S-Adenosyl-L-homocysteine + H+ + Ubiquinol-8  (cytosol)
   MetaNetX MNXR1632

5. S-adenosylmethione:2-demthylmenaquinone methyltransferase (menaquinone 7), reversed, EC 2.1.1.163
   S-Adenosyl-L-homocysteine + H+ + Menaquinone 7 -> 2-Demethylmenaquinone 7 + S-Adenosyl-L-methionine  (cytosol)
   MetaNetX MNXR81103

6. 1,4-dihydroxy-2-naphthoate polyprenyltransferase, EC 2.5.1.74
   2-Demethylmenaquinone 7 + CO2 + NADH + Diphosphate -> 1,4-Dihydroxy-2-naphthoate + all-trans-Heptaprenyl diphosphate + NAD+  (cytosol)
   MetaNetX MNXR79883

7. 1,4-dihydroxy-2-naphthoate octaprenyltransferase, EC 2.5.1.74
   1,4-Dihydroxy-2-naphthoate + H+ + all-trans-Octaprenyl diphosphate -> 2-Demethylmenaquinol 8 + CO2 + Diphosphate  (cytosol)
   MetaNetX MNXR55224

8. S-adenosylmethione:2-demthylmenaquinole methyltransferase (menaquinone 8), EC 2.1.1.163
   2-Demethylmenaquinol 8 + S-Adenosyl-L-methionine -> S-Adenosyl-L-homocysteine + H+ + Menaquinol 8  (cytosol)
   MetaNetX MNXR710

9. 2-Octaprenylphenol hydroxylase (anaerobic)
   2-Octaprenylphenol + 2 ATP + 3 H2O + NAD+ -> 2-Octaprenyl-6-hydroxyphenol + 2 ADP + 3 H+ + NADH + 2 phosphate  (cytosol)
   MetaNetX MNXR3981